Organism: Candidatus Bathyarchaeota archaeon, genome GCA_020341775.1 (Other_Archaea); 3 of 11 orthologous groups of one pathway present.

- SsnA, Cytosine deaminase (COG0402; EC 3.5.4.1): JSW72_10170 (UCB60445.1, 446 aa)
  cytosine + H2O + H(+) = uracil + NH4(+)
- DeoA, Thymidine phosphorylase (COG0213; EC 2.4.2.4): JSW72_04235 (UCB61264.1, 504 aa)
  thymidine + phosphate = 2-deoxy-alpha-D-ribose 1-phosphate + thymine
- NrdA, Ribonucleotide reductase alpha subunit (COG0209; EC 1.17.4.1): JSW72_04720 (UCB61548.1, 700 aa)
  a 2'-deoxyribonucleoside 5'-diphosphate + [thioredoxin]-disulfide + H2O = a ribonucleoside 5'-diphosphate + [thioredoxin]-dithiol
Not found in this genome: Cdd (COG0295), Upp (COG0035), PyrR (COG2065), Udk (COG0572), NrdB (COG0208), Tdk (COG1435), Udp (COG2820), URH1 (COG1957)

Pathway or system: Pyrimidine salvage.
